Cell cycle organisation > mitosis and meiosis > meiotic recombination > meiotic double strand break initiation > meiotic topoisomerase-VI complex > accessory component RHL1
Brassica oleracea, MapMan bin assignment (PLAZA 5.0)

Identifier: 13.3.5.2.1.4
Parent bin: Cell cycle organisation > mitosis and meiosis > meiotic recombination > meiotic double strand break initiation > meiotic topoisomerase-VI complex

Genes assigned to this bin (1):
- BolC8t47322H
